MapMan bin: Protein translocation > nucleus > nucleocytoplasmic transport > nuclear pore complex (NPC) > outer ring > scaffold nucleoporin (NUP133)
Species: Oryza brachyantha
Database: MapMan bin assignment (PLAZA 5.0)
Identifier: 23.5.1.1.1.3
Parent bin: Protein translocation > nucleus > nucleocytoplasmic transport > nuclear pore complex (NPC) > outer ring

Genes assigned to this bin (1):
- LOC102709727 (nuclear pore complex protein NUP133)
